2763657.3 (emmamglass/ProbioticsAndWomensHealth): Valine, leucine and isoleucine biosynthesis
Organism: Congzhengia minquanensis
12 reactions and 11 genes.
The model file names no subsystems; reactions are grouped by the subsystem or pathway that their identifiers have in BiGG, VMH, KEGG or MetaCyc, so a group may be only a fragment of its pathway.
Gene identifiers with a prefix, such as lrn:CMV25_06685, appear to be sequence matches in KEGG and can belong to other species.

1. Valine--Pyruvate Aminotransferase, EC 2.6.1.66
   Pyruvate + L-Valine <-> L-Alanine + 3-Methyl-2-oxobutanoate  (cytosol)
   Genes: lrn:CMV25_06685

2. 2-Isopropylmalate Synthase, EC 2.3.3.13, 4.1.3.12
   3-Methyl-2-oxobutanoate + H2O + Acetyl-CoA -> 2-Isopropylmalate + CoA + H+  (cytosol)
   Genes: chd:Calhy_2163 or cpro:CPRO_09410 or rho:RHOM_13905 or bhu:bhn_I2110 or puf:UFO1_2312

3. Isopropylmalate Isomerase, EC 4.2.1.33
   2-Isopropylmalate <-> H2O + 2-Isopropylmaleate  (cytosol)
   Genes: cth:Cthe_2210 or gfe:Gferi_15735

4. Isopropylmalate Isomerase, EC 4.2.1.33
   3-Isopropylmalate <-> 2-Isopropylmaleate + H2O  (cytosol)
   Genes: cth:Cthe_2210 or gfe:Gferi_15735

5. (R)-2-Methylmalate Hydro-Lyase, EC 4.2.1.35
   D-Citramalate <-> H2O + Citraconate  (cytosol)
   Genes: cth:Cthe_2210 or gfe:Gferi_15735

6. 2-methylmaleate hydratase
   Citraconate + H2O <-> D-erythro-3-Methylmalate  (cytosol)
   Genes: cth:Cthe_2210 or gfe:Gferi_15735

7. (2R,3S)-3-methylmalate:NAD+ oxidoreductase, EC 1.1.1.85
   NAD + D-erythro-3-Methylmalate -> NADH + CO2 + 2-Oxobutyrate  (cytosol)
   Genes: crs:FQB35_04235

8. Acetolactate Synthase, EC 2.2.1.6
   Pyruvate + H+ + 2-Oxobutyrate <-> CO2 + 2-Aceto-2-hydroxybutanoate  (cytosol)
   Genes: dvm:DvMF_2624

9. Dihydroxy-Acid Dehydratase, EC 4.2.1.9
   2,3-Dihydroxy-3-methylvalerate -> H2O + 3MOP  (cytosol)
   Genes: cace:CACET_c06530

10. (R)-2,3-Dihydroxy-3-methylbutanoate hydro-lyase, EC 4.2.1.9
   (2R)-2,3-dihydroxy-3-methylbutanoate -> H2O + 3-Methyl-2-oxobutanoate  (cytosol)
   Genes: cace:CACET_c06530

11. (2R,3S)-3-isopropylmalate:NAD+ oxidoreductase, EC 1.1.1.85
   NAD + 3-Isopropylmalate <-> 2-isopropyl-3-oxosuccinate + NADH + H+  (cytosol)
   Genes: crs:FQB35_04235

12. (S)-2-acetolactate pyruvate-lyase (carboxylating), EC 2.2.1.6, 4.1.3.18
   2 Pyruvate + H+ -> CO2 + (2S)-2-hydroxy-2-methyl-3-oxobutanoate  (cytosol)
   Genes: dvm:DvMF_2624